MapMan bin: Photosynthesis > photophosphorylation > photosystem II > photosynthetic acclimation > acclimation factor activities > acclimation factor (APE)
Species: Elaeis guineensis
Database: MapMan bin assignment (PLAZA 5.0)
Identifier: 1.1.1.5.5.2
Parent bin: Photosynthesis > photophosphorylation > photosystem II > photosynthetic acclimation > acclimation factor activities

Genes assigned to this bin (1):
- p5.00_sc00061_p0026
